Organism: Homo sapiens
Modification: phosphorylation
Evidence: text mining, prediction, high-throughput screens or automatic expansion of pathway diagrams; not curated as such by hand; the effect may be indirect

Proteins and sites reported downstream:
PTK2: Tyr925 [REACH; PMID 24565841]

Upstream protein: HOXA10
Protein name: Homeobox protein Hox-A10